A KEGG organism pathway
Organism: Stenotrophomonas cyclobalanopsidis (Prokaryotes > Bacteria > other Gammaproteobacteria > Stenotrophomonas)
Projected from a reference pathway through KEGG orthologs, so not all of it need apply to this organism.
Only part of this genome's gene assignments is listed here.

## Reaction sequence 1 (genes listed for only part of it)
1. L-Glutamate => L-Glutamyl 5-phosphate. ATP + L-Glutamate <=> ADP + L-Glutamyl 5-phosphate (R00239, EC 2.7.2.11). Catalysed by glutamate 5-kinase: proB (AB1723_08240).
2. L-Glutamyl 5-phosphate => L-Glutamate 5-semialdehyde. Reaction R03313.
3. L-Glutamate 5-semialdehyde <=> (S)-1-Pyrroline-5-carboxylate. L-Glutamate 5-semialdehyde <=> (S)-1-Pyrroline-5-carboxylate + H2O (R03314). Non-enzymatic.
4. (S)-1-Pyrroline-5-carboxylate <=> L-Proline. L-Proline + NADP+ <=> (S)-1-Pyrroline-5-carboxylate + NADPH + H+ (R01251, EC 1.5.1.2). Catalysed by pyrroline-5-carboxylate reductase: proC (AB1723_00840).

## Reaction sequence 2
1. L-Proline => (S)-1-Pyrroline-5-carboxylate. L-Proline + Quinone <=> (S)-1-Pyrroline-5-carboxylate + Hydroquinone (R01253, EC 1.5.5.2). Catalysed by RHH-type transcriptional regulator, proline utilization regulon repressor / proline dehydrogenase / delta 1-pyrroline-5-carboxylate dehydrogenase: putA (AB1723_17185).
2. (S)-1-Pyrroline-5-carboxylate <=> L-Glutamate 5-semialdehyde. L-Glutamate 5-semialdehyde <=> (S)-1-Pyrroline-5-carboxylate + H2O (R03314). Non-enzymatic.
3. L-Glutamate 5-semialdehyde => L-Glutamate. L-Glutamate 5-semialdehyde + NADP+ + H2O <=> L-Glutamate + NADPH + H+ (R13148, EC 1.2.1.88). Catalysed by RHH-type transcriptional regulator, proline utilization regulon repressor / proline dehydrogenase / delta 1-pyrroline-5-carboxylate dehydrogenase: putA.

## Reaction sequence 3 (genes listed for only part of it)
1. L-Arginine => Agmatine. L-Arginine <=> Agmatine + CO2 (R00566, EC 4.1.1.19). Catalysed by arginine decarboxylase: speA (AB1723_13615).
2. Agmatine => Putrescine. Reaction R01157.
3. New starting compound: S-Adenosyl-L-methionine => S-Adenosylmethioninamine. S-Adenosyl-L-methionine + H+ <=> S-Adenosylmethioninamine + CO2 (R00178, EC 4.1.1.50). Catalysed by S-adenosylmethionine decarboxylase: speD (AB1723_13365).
4. S-Adenosylmethioninamine + Putrescine => Spermidine. S-Adenosylmethioninamine + Putrescine <=> 5'-Methylthioadenosine + Spermidine (R01920, EC 2.5.1.16). Catalysed by spermidine synthase: speE (AB1723_13620).

## Further reactions
- gamma-L-Glutamylputrescine => gamma-Glutamyl-gamma-aminobutyraldehyde. gamma-L-Glutamylputrescine + H2O + Oxygen <=> gamma-Glutamyl-gamma-aminobutyraldehyde + Ammonia + Hydrogen peroxide (R07415, EC 1.4.3.-). Catalysed by gamma-glutamylputrescine oxidase: AB1723_02845.
- (S)-1-Pyrroline-5-carboxylate <=> L-Proline. L-Proline + NAD+ <=> (S)-1-Pyrroline-5-carboxylate + NADH + H+ (R01248, EC 1.5.1.2). Catalysed by pyrroline-5-carboxylate reductase: proC.
- L-Arginine => L-Ornithine. L-Arginine + H2O <=> L-Ornithine + Urea (R00551, EC 3.5.3.1). Catalysed by arginase: rocF (AB1723_16770).
- 4-Guanidinobutanamide => 4-Guanidinobutanoate. 4-Guanidinobutanamide + H2O <=> 4-Guanidinobutanoate + Ammonia (R03180, EC 3.5.1.4). Catalysed by amidase: AB1723_00230.
- N-Carbamoylputrescine => Putrescine. N-Carbamoylputrescine + H2O <=> Putrescine + CO2 + Ammonia (R01152, EC 3.5.1.53). Catalysed by N-carbamoylputrescine amidase: AB1723_04305.
- Creatinine => N-Methylhydantoin. Creatinine + H2O <=> N-Methylhydantoin + Ammonia (R02922, EC 3.5.4.21). Catalysed by cytosine/creatinine deaminase: AB1723_12055.
- L-Glutamate 5-semialdehyde => L-Glutamate. L-Glutamate 5-semialdehyde + NAD+ + H2O <=> L-Glutamate + NADH + H+ (R00245, EC 1.2.1.88). Catalysed by RHH-type transcriptional regulator, proline utilization regulon repressor / proline dehydrogenase / delta 1-pyrroline-5-carboxylate dehydrogenase: putA.
- (S)-1-Pyrroline-5-carboxylate => L-Glutamate. (S)-1-Pyrroline-5-carboxylate + NAD+ + 2 H2O <=> L-Glutamate + NADH + H+ (R00707, EC 1.2.1.88). Catalysed by RHH-type transcriptional regulator, proline utilization regulon repressor / proline dehydrogenase / delta 1-pyrroline-5-carboxylate dehydrogenase: putA.
- L-1-Pyrroline-3-hydroxy-5-carboxylate => Hydroxyproline. Hydroxyproline + NAD+ <=> L-1-Pyrroline-3-hydroxy-5-carboxylate + NADH + H+ (R03291, EC 1.5.1.2). Catalysed by pyrroline-5-carboxylate reductase: proC.
- L-1-Pyrroline-3-hydroxy-5-carboxylate => Hydroxyproline. Hydroxyproline + NADP+ <=> L-1-Pyrroline-3-hydroxy-5-carboxylate + NADPH + H+ (R03293, EC 1.5.1.2). Catalysed by pyrroline-5-carboxylate reductase: proC.
- L-4-Hydroxyglutamate semialdehyde => L-erythro-4-Hydroxyglutamate. L-erythro-4-Hydroxyglutamate + NADH + H+ <=> L-4-Hydroxyglutamate semialdehyde + NAD+ + H2O (R05051, EC 1.2.1.88). Catalysed by RHH-type transcriptional regulator, proline utilization regulon repressor / proline dehydrogenase / delta 1-pyrroline-5-carboxylate dehydrogenase: putA.
- L-1-Pyrroline-3-hydroxy-5-carboxylate => L-erythro-4-Hydroxyglutamate. L-1-Pyrroline-3-hydroxy-5-carboxylate + NAD+ + 2 H2O <=> L-erythro-4-Hydroxyglutamate + NADH + H+ (R04444, EC 1.2.1.88). Catalysed by RHH-type transcriptional regulator, proline utilization regulon repressor / proline dehydrogenase / delta 1-pyrroline-5-carboxylate dehydrogenase: putA.
- L-1-Pyrroline-3-hydroxy-5-carboxylate => L-erythro-4-Hydroxyglutamate. L-1-Pyrroline-3-hydroxy-5-carboxylate + NADP+ + 2 H2O <=> L-erythro-4-Hydroxyglutamate + NADPH + H+ (R04445, EC 1.2.1.88). Catalysed by RHH-type transcriptional regulator, proline utilization regulon repressor / proline dehydrogenase / delta 1-pyrroline-5-carboxylate dehydrogenase: putA.
- Peptide => L-Proline. Peptide + H2O <=> L-Proline + Peptide (R00135, EC 3.4.11.5). Catalysed by proline iminopeptidase: pip (AB1723_06265), pip (AB1723_19050).

The pathway described above: Arginine and proline metabolism - Stenotrophomonas cyclobalanopsidis
KEGG pathway scyc00330
Class: Metabolism > Amino acid metabolism

## Modules complete in this genome
- Proline biosynthesis, glutamate => proline (M00015)
- Proline degradation, proline => glutamate (M00970)
